Organism: Mus musculus (translated from human by orthology)
Evidence: text mining, prediction, high-throughput screens or automatic expansion of pathway diagrams; not curated as such by hand

Text-mined or predicted regulation:
Transcription factors without a cited paper, each regulates transcription of [this gene product]: Ctcf, Fos, Znf263 [PAZAR, DoRothEA confidence D]; E2f4 [HOCOMOCO, JASPAR, ReMap, DoRothEA confidence C]; Egr1 [PAZAR, ReMap, DoRothEA confidence B]; Neurod1, Nfe2l2, Sp4, Srebf1 [ReMap, DoRothEA confidence D]

Target: Slc17a7
Identifier: Q3TXX4
Protein name: Vesicular glutamate transporter 1